Organism: Homo sapiens

Predicted complexes listed under this subunit:
1. PRNP, FHL1, [this subunit] [CFinder, Compleat]
2. A2ML1, NPPA, [this subunit], PM20D1, L2HGDH [hu.MAP2]

Subunit: PDE4DIP